# Osgin2
Organism: Mus musculus (translated from human by orthology)
Evidence: text mining, prediction, high-throughput screens or automatic expansion of pathway diagrams; not curated as such by hand
Identifier: Q3TEE9

Text-mined or predicted regulation:
- Transcription factors without a cited paper, each regulates transcription of Osgin2: E2f1 [ENCODE-proximal]; E2f4, Ets1, Fos, Gata3, Stat1, Tal1, Tfap2c, Znf263 [PAZAR, DoRothEA confidence D]; Srf [ReMap, DoRothEA confidence D]